Organism: Mixta gaviniae. Proteins placed by automatic annotation (unreviewed entries).

Sub-pathway: AMP from IMP
Step 1 of 2: adenylosuccinate synthase (EC 6.3.4.4). Genes: purA (C2E15_18595, A0A2L0IK15)
  IMP + L-aspartate + GTP = N(6)-(1,2-dicarboxyethyl)-AMP + GDP + phosphate + 2 H(+) [RHEA:15753]
Step 2 of 2: adenylosuccinate lyase (EC 4.3.2.2). Genes: C2E15_08500 (A0A1X1EC04)
  (2S)-2-[5-amino-1-(5-phospho-beta-D-ribosyl)imidazole-4-carboxamido]succinate = 5-amino-1-(5-phospho-beta-D-ribosyl)imidazole-4-carboxamide + fumarate [RHEA:23920]
  N(6)-(1,2-dicarboxyethyl)-AMP = fumarate + AMP [RHEA:16853]

Pathway: AMP biosynthesis via de novo pathway (purine metabolism) in Mixta gaviniae.
